Tetrahydrofolate interconversion in Sporisorium reilianum SRZ2

Class: One-carbon metabolism. Proteins placed by automatic annotation (unreviewed entries).

Member: glycine hydroxymethyltransferase (EC 2.1.2.1). Genes: sr12252 (E6ZSZ8)
  (6R)-5,10-methylene-5,6,7,8-tetrahydrofolate + glycine + H2O = (6S)-5,6,7,8-tetrahydrofolate + L-serine [RHEA:15481]
Member: formate--tetrahydrofolate ligase (EC 6.3.4.3). Genes: sr14321 (E7A2M1)
  (6S)-5,6,7,8-tetrahydrofolate + formate + ATP = (6R)-10-formyltetrahydrofolate + ADP + phosphate [RHEA:20221]
Other members. Genes: sr15499 (E6ZP86), sr16692 (E6ZVM6)
